Urea cycle in Paracoccus denitrificans PD1222

Class: Nitrogen metabolism. Proteins placed by automatic annotation (unreviewed entries).

Sub-pathway: L-ornithine and urea from L-arginine
Step 1 of 1: arginase (EC 3.5.3.1). Genes: Pden_2047 (A1B3P5)
  L-arginine + H2O = urea + L-ornithine [RHEA:20569]
